EMBL GEMs Cetobacterium ceti ATCC 700028: Methionine Metabolism
Organism: Cetobacterium ceti ATCC 700028
12 reactions and 9 genes.
The model file names no subsystems; reactions are grouped by the subsystem or pathway that their identifiers have in BiGG, VMH, KEGG or MetaCyc, so a group may be only a fragment of its pathway.

1. Adenosylhomocysteinase (AHCi), EC 3.3.1.1
   S-Adenosyl-L-homocysteine + H2O <-> Adenosine + L-Homocysteine  (cytosol)

2. Cystathionine beta synthase (CYSTS), EC 4.2.1.22
   L-Homocysteine + L-Serine -> L-Cystathionine + H2O  (cytosol)

3. Cystathionine b-lyase (CYSTL), EC 4.4.1.8
   L-Cystathionine + H2O -> L-Homocysteine + Ammonium + Pyruvate  (cytosol)
   Genes: WP_078693304.1

4. Methionine synthase (METS), EC 2.1.1.13
   5-Methyltetrahydrofolate + L-Homocysteine -> H+ + L-Methionine + 5,6,7,8-Tetrahydrofolate  (cytosol)
   Genes: WP_078692616.1 or WP_078693848.1

5. Methionine adenosyltransferase (METAT), EC 2.5.1.6
   ATP + H2O + L-Methionine -> S-Adenosyl-L-methionine + Phosphate + Diphosphate  (cytosol)
   Genes: WP_078692609.1

6. Methionine g lyase (METGL), EC 4.4.1.11
   H2O + L-Methionine -> 2-Oxobutanoate + Ammonium + Methanethiol  (cytosol)
   Genes: WP_078693984.1

7. Methionine oxidation (spontaneous) (METOX1s)
   Hydrogen peroxide + L-Methionine -> H2O + L-Methionine Sulfoxide  (cytosol)
   Genes: none (spontaneous)

8. L-methionine-S-oxide reductase (METSOXR1), EC 1.8.4.14
   L-Methionine Sulfoxide + Reduced thioredoxin -> H2O + L-Methionine + Oxidized thioredoxin  (cytosol)
   Genes: WP_078692992.1 or (WP_078692993.1 and WP_078693162.1)

9. Methionine oxidation 2 (spontaneous) (METOX2s)
   Hydrogen peroxide + L-Methionine -> H2O + L-methionine-R-sulfoxide  (cytosol)
   Genes: none (spontaneous)

10. L-methionine-R-sulfoxide reductase (METSOXR2), EC 1.8.4.14
   L-methionine-R-sulfoxide + Reduced thioredoxin -> H2O + L-Methionine + Oxidized thioredoxin  (cytosol)
   Genes: WP_078692992.1

11. METS (METS_1), EC 2.1.1.13
   5-Methyltetrahydrofolate + L-Homocysteine -> L-Methionine + 5,6,7,8-Tetrahydrofolate  (cytosol)
   Genes: WP_078693848.1

12. S-adenosylhomocysteine nucleosidase (AHCYSNS), EC 3.2.2.9
   S-Adenosyl-L-homocysteine + H2O -> Adenine + S-Ribosyl-L-homocysteine  (cytosol)
   Genes: WP_078692794.1